Sulfate assimilation in Scyliorhinus torazame

Class: Sulfur metabolism. Proteins placed by automatic annotation (unreviewed entries).

Other members. Genes: scyTo_0010015 (A0A401NY89)
